5-phospho-alpha-D-ribose 1-diphosphate biosynthesis in Hippea maritima DSM 10411

Class: Metabolic intermediate biosynthesis. Proteins placed by automatic annotation (unreviewed entries).

Sub-pathway: 5-phospho-alpha-D-ribose 1-diphosphate from D-ribose 5-phosphate (route I)
Step 1 of 1: ribose-phosphate diphosphokinase (EC 2.7.6.1). Genes: prs (Hipma_1112, F2LWG9)
  D-ribose 5-phosphate + ATP = 5-phospho-alpha-D-ribose 1-diphosphate + AMP + H(+) [RHEA:15609]
